Protein lipoylation via endogenous pathway in Marinobacter persicus

Class: Protein modification. Proteins placed by automatic annotation (unreviewed entries).

Sub-pathway: protein N(6)-(lipoyl)lysine from octanoyl-[acyl-carrier-protein]
Step 1 of 2: lipoyl(octanoyl) transferase (EC 2.3.1.181). Genes: lipB (SAMN05216429_106163, A0A1I3UKP6)
  octanoyl-[ACP] + L-lysyl-[protein] = N(6)-octanoyl-L-lysyl-[protein] + holo-[ACP] + H(+) [RHEA:17665]
Step 2 of 2: lipoyl synthase (EC 2.8.1.8). Genes: lipA (SAMN05216429_106141, A0A1I3UJ44)
  [[Fe-S] cluster scaffold protein carrying a second [4Fe-4S](2+) cluster] + N(6)-octanoyl-L-lysyl-[protein] + 2 oxidized [2Fe-2S]-[ferredoxin] + 2 S-adenosyl-L-methionine + 4 H(+) = [[Fe-S] cluster scaffold protein] + N(6)-[(R)-dihydrolipoyl]-L-lysyl-[protein] + 4 Fe(3+) + 2 hydrogen sulfide + 2 5'-deoxyadenosine + 2 L-methionine + 2 reduced [2Fe-2S]-[ferredoxin] [RHEA:16585]
